MapMan bin: Cell wall organisation > sporopollenin > biosynthesis > fatty acyl-CoA reductase (MS2)
Species: Cenchrus purpureus
Database: MapMan bin assignment (PLAZA 5.0)
Identifier: 21.8.1.4
Parent bin: Cell wall organisation > sporopollenin > biosynthesis

Genes assigned to this bin (3):
- GWHGAORA024065
- GWHGAORA026351
- GWHGAORA054613
